Organism: Rattus rattus
Source: Rat Genome Database Pathway Ontology annotations
Evidence codes: ISO sequence orthology

Genes annotated directly (1):
- LOC116908076 (cytochrome P450 1A2): ISO from SMPDB

Pathway: clomipramine pharmacokinetics pathway
The pathway of processing - absorption, distribution, metabolism or elimination - of clomipramine. Genetic variations can result in changes in the availability of the drug.
Identifier: PW:0002386
Parent terms: is a clomipramine drug pathway
